A KEGG organism pathway
Organism: Myxococcus landrumensis (Prokaryotes > Bacteria > Myxococcota > Myxococcus)
Projected from a reference pathway through KEGG orthologs, so not all of it need apply to this organism.
Only part of this genome's gene assignments is listed here.

Reactions:
  15-cis-Phytoene => all-trans-Phytofluene. 15-cis-Phytoene + Acceptor <=> all-trans-Phytofluene + Reduced acceptor (R09692, EC 1.3.99.28, 1.3.99.29, 1.3.99.31). Catalysed by phytoene desaturase: crtI (JY572_07255), crtI (JY572_22035), crtI (JY572_29570).
  all-trans-Phytofluene => all-trans-zeta-Carotene. all-trans-Phytofluene + Acceptor <=> all-trans-zeta-Carotene + Reduced acceptor (R04787, EC 1.3.99.28, 1.3.99.29, 1.3.99.31). Catalysed by phytoene desaturase: crtI.
  all-trans-zeta-Carotene => all-trans-Neurosporene. all-trans-zeta-Carotene + Reduced acceptor + Oxygen <=> all-trans-Neurosporene + 2 H2O + Acceptor (R04798, EC 1.3.99.26, 1.3.99.28, 1.3.99.31). Catalysed by phytoene desaturase: crtI.
  all-trans-Neurosporene => Lycopene. all-trans-Neurosporene + Reduced acceptor + Oxygen <=> Lycopene + Acceptor + 2 H2O (R04800, EC 1.3.99.26, 1.3.99.31). Catalysed by phytoene desaturase: crtI.
  Lycopene => 1-Hydroxy-1,2-dihydrolycopene. Lycopene + H2O <=> 1-Hydroxy-1,2-dihydrolycopene (R07519, EC 4.2.1.131). Catalysed by carotenoid 1,2-hydratase: JY572_22020.
  Anhydrorhodovibrin => Rhodovibrin. Anhydrorhodovibrin + H2O <=> Rhodovibrin (R07522, EC 4.2.1.131). Catalysed by carotenoid 1,2-hydratase: JY572_22020.
  gamma-Carotene => 1'-Hydroxy-gamma-carotene. gamma-Carotene + H2O <=> 1'-Hydroxy-gamma-carotene (R07516, EC 4.2.1.131). Catalysed by carotenoid 1,2-hydratase: JY572_22020.
  all-trans-Neurosporene => Chloroxanthin. all-trans-Neurosporene + H2O <=> Chloroxanthin (R07532, EC 4.2.1.131). Catalysed by carotenoid 1,2-hydratase: JY572_22020.
  Spheroidene => Hydroxyspheroidene. Spheroidene + H2O <=> Hydroxyspheroidene (R07536, EC 4.2.1.131). Catalysed by carotenoid 1,2-hydratase: JY572_22020.
  Spheroidenone => Hydroxyspheroidenone. Spheroidenone + H2O <=> Hydroxyspheroidenone (R07539, EC 4.2.1.131). Catalysed by carotenoid 1,2-hydratase: JY572_22020.
  3,4-Dihydroanhydrorhodovibrin => 3',4'-Dihydrorhodovibrin. 3,4-Dihydroanhydrorhodovibrin + H2O <=> 3',4'-Dihydrorhodovibrin (R07528, EC 4.2.1.131). Catalysed by carotenoid 1,2-hydratase: JY572_22020.
  Chlorobactene => Hydroxychlorobactene. Chlorobactene + H2O <=> Hydroxychlorobactene (R07543, EC 4.2.1.131). Catalysed by carotenoid 1,2-hydratase: JY572_22020.

Name of this pathway: Carotenoid biosynthesis - Myxococcus landrumensis
KEGG pathway mlan00906
Class: Metabolism > Metabolism of terpenoids and polyketides
